# Protein modification > phosphorylation > TKL protein kinase superfamily > LRR-VI protein kinase families > protein kinase (LRR-VI-2)

Organism: Daucus carota
Source: MapMan bin assignment (PLAZA 5.0)

Genes assigned to this bin (8):
DCAR_007942, DCAR_024811, DCAR_011837, DCAR_018215, DCAR_005213, DCAR_027993, DCAR_008405, DCAR_000602

Identifier: 18.4.1.6.2
Parent bin: Protein modification > phosphorylation > TKL protein kinase superfamily > LRR-VI protein kinase families
